# Multi-process regulation > circadian clock system > evening element regulation > clock factor (REVEILLE)

Organism: Brassica rapa
Source: MapMan bin assignment (PLAZA 5.0)

Genes assigned to this bin (8):
- BraA10t42326Z
- BraA09t35737Z
- BraA01t04294Z
- BraA10t43099Z
- BraA10t45325Z
- BraA03t10851Z
- BraA03t09472Z
- BraA05t22725Z

Identifier: 27.1.6.2
Parent bin: Multi-process regulation > circadian clock system > evening element regulation
